A KEGG organism pathway
Organism: Acropora millepora (Eukaryotes > Animals > other Eumetazoa > Cnidarians)
Derived from the reference map by orthology, which does not show that the pathway is active here.

## Reaction sequence 1
1. Uracil <=> 5,6-Dihydrouracil. 5,6-Dihydrouracil + NADP+ <=> Uracil + NADPH + H+ (R00978, EC 1.3.1.2). Catalysed by dihydropyrimidine dehydrogenase (NADP+): 114961385.
2. 5,6-Dihydrouracil <=> 3-Ureidopropionate. 5,6-Dihydrouracil + H2O <=> 3-Ureidopropionate (R02269, EC 3.5.2.2). Catalysed by dihydropyrimidinase: 114967113.
3. 3-Ureidopropionate => beta-Alanine. 3-Ureidopropionate + H2O <=> beta-Alanine + CO2 + Ammonia (R00905, EC 3.5.1.6). Catalysed by beta-ureidopropionase: 114960195.
4. New starting compound: Thymine <=> (R)-5,6-Dihydrothymine. (R)-5,6-Dihydrothymine + NADP+ <=> Thymine + NADPH + H+ (R01415, EC 1.3.1.2). Catalysed by dihydropyrimidine dehydrogenase (NADP+): 114961385.
5. (R)-5,6-Dihydrothymine <=> (R)-3-Ureidoisobutyrate. (R)-5,6-Dihydrothymine + H2O <=> (R)-3-Ureidoisobutyrate (R03055, EC 3.5.2.2). Catalysed by dihydropyrimidinase: 114967113.
6. (R)-3-Ureidoisobutyrate => (R)-3-Amino-2-methylpropanoate. (R)-3-Ureidoisobutyrate + H2O <=> (R)-3-Amino-2-methylpropanoate + CO2 + Ammonia (R04666, EC 3.5.1.6). Catalysed by beta-ureidopropionase: 114960195.

## Reaction sequence 2
1. UDP => dUDP. dUDP + Thioredoxin disulfide + H2O <=> Thioredoxin + UDP (R02018, EC 1.17.4.1). Catalysed by ribonucleoside-diphosphate reductase subunit M1: 114955645; ribonucleoside-diphosphate reductase subunit M2: 114960385.
2. dUDP <=> dUTP. ATP + dUDP <=> ADP + dUTP (R02331, EC 2.7.4.6). Catalysed by nucleoside-diphosphate kinase: 114953545, 114960342, 114957918; adenylate/nucleoside-diphosphate kinase: 114959684.
3. dUTP => dUMP. dUTP + H2O <=> dUMP + Diphosphate (R02100, EC 3.6.1.23). Catalysed by dUTP diphosphatase: 114958836.
4. dUMP => dTMP. dUMP + 5,10-Methylenetetrahydrofolate <=> Dihydrofolate + dTMP (R02101, EC 2.1.1.45). Catalysed by thymidylate synthase: 114953187.
5. dTMP => dTDP. ATP + dTMP <=> ADP + dTDP (R02094, EC 2.7.4.9). Catalysed by dTMP kinase: 114956815.
6. dTDP <=> dTTP. ATP + dTDP <=> ADP + dTTP (R02093, EC 2.7.4.6). Catalysed by nucleoside-diphosphate kinase: 114953545, 114960342, 114957918; adenylate/nucleoside-diphosphate kinase: 114959684.

## Reaction sequence 3
1. UMP <=> UDP. ATP + UMP <=> ADP + UDP (R00158, EC 2.7.4.14). Catalysed by UMP-CMP kinase: 114948003.
2. UDP <=> UTP. ATP + UDP <=> ADP + UTP (R00156, EC 2.7.4.6). Catalysed by nucleoside-diphosphate kinase: 114953545, 114960342, 114957918; adenylate/nucleoside-diphosphate kinase: 114959684.
3. UTP => CTP. ATP + UTP + Ammonia <=> ADP + Orthophosphate + CTP (R00571, EC 6.3.4.2). Catalysed by CTP synthase: 114949904. Alternatively: ATP + UTP + L-Glutamine + H2O <=> ADP + Orthophosphate + CTP + L-Glutamate (R00573, EC 6.3.4.2). Catalysed by CTP synthase: 114949904.
4. CTP <=> CDP. ATP + CDP <=> ADP + CTP (R00570, EC 2.7.4.6). Catalysed by nucleoside-diphosphate kinase: 114953545, 114960342, 114957918; adenylate/nucleoside-diphosphate kinase: 114959684.

## Reaction sequence 4
1. ADP => dADP. dADP + Thioredoxin disulfide + H2O <=> Thioredoxin + ADP (R02017, EC 1.17.4.1). Catalysed by ribonucleoside-diphosphate reductase subunit M1: 114955645; ribonucleoside-diphosphate reductase subunit M2: 114960385.
2. dADP => dATP. ATP + dADP <=> ADP + dATP (R01137, EC 2.7.4.6). Catalysed by nucleoside-diphosphate kinase: 114953545, 114960342, 114957918; adenylate/nucleoside-diphosphate kinase: 114959684.
3. New starting compound: GDP => dGDP. dGDP + Thioredoxin disulfide + H2O <=> GDP + Thioredoxin (R02019, EC 1.17.4.1). Catalysed by ribonucleoside-diphosphate reductase subunit M1: 114955645; ribonucleoside-diphosphate reductase subunit M2: 114960385.
4. dGDP => dGTP. ATP + dGDP <=> ADP + dGTP (R01857, EC 2.7.4.6). Catalysed by nucleoside-diphosphate kinase: 114953545, 114960342, 114957918; adenylate/nucleoside-diphosphate kinase: 114959684.
5. New starting compound: CDP => dCDP. dCDP + Thioredoxin disulfide + H2O <=> Thioredoxin + CDP (R02024, EC 1.17.4.1). Catalysed by ribonucleoside-diphosphate reductase subunit M1: 114955645; ribonucleoside-diphosphate reductase subunit M2: 114960385.
6. dCDP <=> dCTP. ATP + dCDP <=> ADP + dCTP (R02326, EC 2.7.4.6). Catalysed by nucleoside-diphosphate kinase: 114953545, 114960342, 114957918; adenylate/nucleoside-diphosphate kinase: 114959684.
7. New starting compound: UDP => dUDP. Reaction R02018 (114955645, 114960385), as in step 1 of reaction sequence 2.
8. dUDP <=> dUTP. Reaction R02331 (114953545, 114960342, 114957918, 114959684), as in step 2 of reaction sequence 2.

## Reaction sequence 5
1. L-Glutamine => Carbamoyl phosphate. 2 ATP + L-Glutamine + HCO3- + H2O <=> 2 ADP + Orthophosphate + L-Glutamate + Carbamoyl phosphate (R00575, EC 6.3.5.5). Catalysed by carbamoyl-phosphate synthase / aspartate carbamoyltransferase / dihydroorotase: 114948167.
2. Carbamoyl phosphate => N-Carbamoyl-L-aspartate. Carbamoyl phosphate + L-Aspartate <=> Orthophosphate + N-Carbamoyl-L-aspartate (R01397, EC 2.1.3.2). Catalysed by carbamoyl-phosphate synthase / aspartate carbamoyltransferase / dihydroorotase: 114948167.
3. N-Carbamoyl-L-aspartate <=> (S)-Dihydroorotate. (S)-Dihydroorotate + H2O <=> N-Carbamoyl-L-aspartate (R01993, EC 3.5.2.3). Catalysed by carbamoyl-phosphate synthase / aspartate carbamoyltransferase / dihydroorotase: 114948167.
4. (S)-Dihydroorotate <=> Orotate. (S)-Dihydroorotate + Quinone <=> Orotate + Hydroquinone (R01868, EC 1.3.5.2). Catalysed by dihydroorotate dehydrogenase: 114955528.
5. Orotate + 5-Phospho-alpha-D-ribose 1-diphosphate <=> Orotidine 5'-phosphate. Orotidine 5'-phosphate + Diphosphate <=> Orotate + 5-Phospho-alpha-D-ribose 1-diphosphate (R01870, EC 2.4.2.10). Catalysed by uridine monophosphate synthetase: 114976498.
6. Orotidine 5'-phosphate => UMP. Orotidine 5'-phosphate <=> UMP + CO2 (R00965, EC 4.1.1.23). Catalysed by uridine monophosphate synthetase: 114976498.

## Further reactions
* UMP => Uridine. UMP + H2O <=> Uridine + Orthophosphate (R00963, EC 3.1.3.5). Catalysed by 5'-nucleotidase: 114955557, 114956311; 5'-nucleotidase: 114953096, 114949936.
* Uridine => UMP. ATP + Uridine <=> ADP + UMP (R00964, EC 2.7.1.48). Catalysed by uridine kinase: 114960338, 114974174.
* Uracil <=> Pseudouridine 5'-phosphate. Uracil + D-Ribose 5-phosphate <=> Pseudouridine 5'-phosphate + H2O (R01055, EC 4.2.1.70). Catalysed by pseudouridylate synthase / pseudouridine kinase: 114957541.
* Uridine => UMP. UTP + Uridine <=> UDP + UMP (R00967). Catalysed by uridine kinase: 114960338, 114974174.
* Uridine => UMP. GTP + Uridine <=> GDP + UMP (R00968, EC 2.7.1.48). Catalysed by uridine kinase: 114960338, 114974174.
* Uridine => UMP. ITP + Uridine <=> IDP + UMP (R00970). Catalysed by uridine kinase: 114960338, 114974174.
* Uridine <=> Uracil. Uridine + Orthophosphate <=> Uracil + alpha-D-Ribose 1-phosphate (R01876, EC 2.4.2.3). Catalysed by uridine phosphorylase: 114955243.
* Uridine => UMP. dGTP + Uridine <=> dGDP + UMP (R01880). Catalysed by uridine kinase: 114960338, 114974174.
* Uridine => UMP. dTTP + Uridine <=> dTDP + UMP (R02097). Catalysed by uridine kinase: 114960338, 114974174.
* Uridine => UMP. dCTP + Uridine <=> dCDP + UMP (R02327). Catalysed by uridine kinase: 114960338, 114974174.
* Uridine => UMP. dUTP + Uridine <=> dUDP + UMP (R02332). Catalysed by uridine kinase: 114960338, 114974174.
* UDP => UMP. UDP + H2O <=> UMP + Orthophosphate (R00155, EC 3.6.1.5, 3.6.1.6). Catalysed by apyrase: 114969897, 114969898, 114976634; ectonucleoside triphosphate diphosphohydrolase 5/6: 114957168; soluble calcium-activated nucleotidase 1: 114969551; ectonucleoside triphosphate diphosphohydrolase 4: 114961104.
* dUMP => dUDP. ATP + dUMP <=> ADP + dUDP (R02098, EC 2.7.4.9). Catalysed by dTMP kinase: 114956815.
* dUMP => Deoxyuridine. dUMP + H2O <=> Deoxyuridine + Orthophosphate (R02102, EC 3.1.3.5, 3.1.3.89). Catalysed by 5'-nucleotidase: 114955557, 114956311; 5'-deoxynucleotidase: 114951275; 5'-nucleotidase: 114953096, 114949936.
* Deoxyuridine => dUMP. ATP + Deoxyuridine <=> ADP + dUMP (R02099, EC 2.7.1.21). Catalysed by thymidine kinase: 114977743, 114948830, 114958266.
* Deoxyuridine <=> Uracil. Deoxyuridine + Orthophosphate <=> Uracil + 2-Deoxy-D-ribose 1-phosphate (R02484, EC 2.4.2.3, 2.4.2.4). Catalysed by uridine phosphorylase: 114955243; thymidine phosphorylase: 114962489.
* dTMP => Thymidine. dTMP + H2O <=> Thymidine + Orthophosphate (R01569, EC 3.1.3.5, 3.1.3.89). Catalysed by 5'-nucleotidase: 114955557, 114956311; 5'-deoxynucleotidase: 114951275; 5'-nucleotidase: 114953096, 114949936.
* Thymidine => dTMP. ATP + Thymidine <=> ADP + dTMP (R01567, EC 2.7.1.21). Catalysed by thymidine kinase: 114977743, 114948830, 114958266.
* Thymidine <=> Thymine + 2-Deoxy-D-ribose 1-phosphate. Thymidine + Orthophosphate <=> Thymine + 2-Deoxy-D-ribose 1-phosphate (R01570, EC 2.4.2.4). Catalysed by thymidine phosphorylase: 114962489.
* dTDP => dTMP. dTDP + H2O <=> dTMP + Orthophosphate (R02092, EC 3.6.1.5). Catalysed by apyrase: 114969897, 114969898, 114976634.
* dTTP => dTDP. dTTP + H2O <=> dTDP + Orthophosphate (R02095, EC 3.6.1.5). Catalysed by apyrase: 114969897, 114969898, 114976634.
* dTTP => dTMP. dTTP + H2O <=> dTMP + Diphosphate (R11323, EC 3.6.1.9). Catalysed by ectonucleotide pyrophosphatase/phosphodiesterase family member 1/3: 114952900.
* UTP => UDP. UTP + H2O <=> UDP + Orthophosphate (R00159, EC 3.6.1.5). Catalysed by apyrase: 114969897, 114969898, 114976634.
* UTP => UMP. UTP + H2O <=> UMP + Diphosphate (R00662, EC 3.6.1.9). Catalysed by ectonucleotide pyrophosphatase/phosphodiesterase family member 1/3: 114952900.
* CTP => CMP. CTP + H2O <=> CMP + Diphosphate (R00515, EC 3.6.1.9). Catalysed by ectonucleotide pyrophosphatase/phosphodiesterase family member 1/3: 114952900.
* Cytidine => CMP. ATP + Cytidine <=> ADP + CMP (R00513, EC 2.7.1.48). Catalysed by uridine kinase: 114960338, 114974174.
* CMP => Cytidine. CMP + H2O <=> Cytidine + Orthophosphate (R00511, EC 3.1.3.5, 3.1.3.91). Catalysed by 5'-nucleotidase: 114955557, 114956311; 5'-nucleotidase: 114953096, 114949936; 7-methylguanosine nucleotidase: 114973070.
* Cytidine => CMP. UTP + Cytidine <=> UDP + CMP (R00516). Catalysed by uridine kinase: 114960338, 114974174.
* CMP <=> CDP. ATP + CMP <=> ADP + CDP (R00512, EC 2.7.4.14). Catalysed by UMP-CMP kinase: 114948003.
* CDP => CMP. CDP + H2O <=> CMP + Orthophosphate (R00514, EC 3.6.1.5). Catalysed by apyrase: 114969897, 114969898, 114976634.
* dCTP => dCMP. dCTP + H2O <=> dCMP + Diphosphate (R01668, EC 3.6.1.12). Catalysed by dCTP diphosphatase: 114957627.
* dCMP => dUMP. dCMP + H2O <=> dUMP + Ammonia (R01663, EC 3.5.4.12). Catalysed by dCMP deaminase: 114964988.
* dCMP => Deoxycytidine. dCMP + H2O <=> Deoxycytidine + Orthophosphate (R01664, EC 3.1.3.5, 3.1.3.89). Catalysed by 5'-nucleotidase: 114955557, 114956311; 5'-deoxynucleotidase: 114951275; 5'-nucleotidase: 114953096, 114949936.
* dCMP <=> dCDP. ATP + dCMP <=> ADP + dCDP (R01665, EC 2.7.4.14). Catalysed by UMP-CMP kinase: 114948003.
* 2'-Deoxy-5-hydroxymethylcytidine-5'-diphosphate => 2'-Deoxy-5-hydroxymethylcytidine-5'-triphosphate. 2'-Deoxy-5-hydroxymethylcytidine-5'-diphosphate + ATP <=> 2'-Deoxy-5-hydroxymethylcytidine-5'-triphosphate + ADP (R00139, EC 2.7.4.6). Catalysed by nucleoside-diphosphate kinase: 114953545, 114960342, 114957918.
* Deoxycytidine => Deoxyuridine. Deoxycytidine + H2O <=> Deoxyuridine + Ammonia (R02485, EC 3.5.4.5). Catalysed by cytidine deaminase: 114950981.
* Cytidine => CMP. GTP + Cytidine <=> GDP + CMP (R00517, EC 2.7.1.48). Catalysed by uridine kinase: 114960338, 114974174.
* Cytidine => CMP. dATP + Cytidine <=> dADP + CMP (R01548). Catalysed by uridine kinase: 114960338, 114974174.
* Cytidine => Uridine. Cytidine + H2O <=> Uridine + Ammonia (R01878, EC 3.5.4.5). Catalysed by cytidine deaminase: 114950981.
* Cytidine => CMP. dGTP + Cytidine <=> dGDP + CMP (R02091). Catalysed by uridine kinase: 114960338, 114974174.
* Cytidine => CMP. dCTP + Cytidine <=> dCDP + CMP (R02371). Catalysed by uridine kinase: 114960338, 114974174.
* Cytidine => CMP. dUTP + Cytidine <=> dUDP + CMP (R02372). Catalysed by uridine kinase: 114960338, 114974174.
* CTP => CDP. CTP + H2O <=> CDP + Orthophosphate (R00569, EC 3.6.1.5). Catalysed by apyrase: 114969897, 114969898, 114976634.
* P1,P4-Bis(5'-uridyl) tetraphosphate => UTP. P1,P4-Bis(5'-uridyl) tetraphosphate + H2O <=> UTP + UMP (R00969, EC 3.6.1.17). Catalysed by bis(5'-nucleosidyl)-tetraphosphatase: 114959385.
* Pseudouridine => Pseudouridine 5'-phosphate. ATP + Pseudouridine <=> ADP + Pseudouridine 5'-phosphate (R03315, EC 2.7.1.83). Catalysed by pseudouridylate synthase / pseudouridine kinase: 114957541.

## Compounds on the reference map, across all species
UDP; DNA; RNA; CMP; CTP; L-Glutamine; UTP; Urea; beta-Alanine; UMP; Uracil; CDP; 5-Phospho-alpha-D-ribose 1-diphosphate; Carbamoyl phosphate; Thymine; Thymidine; 3-Oxopropanoate; dCMP; Orotate; Uridine; (S)-Dihydroorotate; dTDP; dTMP; dUMP; Cytosine; Malonate; 5,6-Dihydrouracil; N-Carbamoyl-L-aspartate; dCTP; dTTP; dUTP; Cytidine; Deoxyuridine; 2-Deoxy-D-ribose 1-phosphate; dCDP; Barbiturate; Deoxycytidine; 3',5'-Cyclic CMP; 3-Hydroxypropanoate; Orotidine 5'-phosphate; Pseudouridine 5'-phosphate; (R)-3-Amino-2-methylpropanoate; dUDP; 3'-UMP; Carbamate; Pseudouridine; Methylmalonate; 2',3'-Cyclic CMP; 2',3'-Cyclic UMP; 5-Methylcytosine; 3-Ureidopropionate; 5-Hydroxymethyldeoxycytidylate; 5-Methylbarbiturate; 3'-CMP; P1,P4-Bis(5'-uridyl) tetraphosphate; 2'-Deoxy-5-hydroxymethylcytidine-5'-diphosphate; 2'-Deoxy-5-hydroxymethylcytidine-5'-triphosphate; 3-Oxo-3-ureidopropanoate; (Z)-3-Ureidoacrylate peracid; (Z)-3-Peroxyaminoacrylate; Aminoacrylate; Ureidoacrylate; 3-Oxo-3-ureidoisobutyrate; (R)-5,6-Dihydrothymine; (R)-3-Ureidoisobutyrate; 3',5'-Cyclic UMP

This pathway is Pyrimidine metabolism - Acropora millepora.
KEGG pathway amil00240
Class: Metabolism > Nucleotide metabolism

## Modules complete in this genome
* Pyrimidine degradation, uracil => beta-alanine, thymine => 3-aminoisobutanoate (M00046)
* Pyrimidine ribonucleotide biosynthesis, UMP => UDP/UTP,CDP/CTP (M00052)
* Deoxyribonucleotide biosynthesis, ADP/GDP/CDP/UDP => dATP/dGTP/dCTP/dUTP (M00053)
* Pyrimidine deoxyribonucleotide biosynthesis, UDP => dTTP (M00938)

## Related pathways
* Pentose phosphate pathway; Arginine biosynthesis; Alanine, aspartate and glutamate metabolism; Valine, leucine and isoleucine degradation; beta-Alanine metabolism
